Sec pathway in Thermacetogenium phaeum DSM 12270

Genome GCF_000305935.1 (Clostridia); 7 of 9 orthologous groups present.

- SecA, Preprotein translocase subunit SecA (COG0653): TPH_RS03275 (WP_015049798.1, 890 aa)
- SecE, Preprotein translocase subunit SecE (COG0690): TPH_RS12935 (WP_015051645.1, 159 aa)
- SecG, Protein translocase subunit SecG (COG1314): TPH_RS03440 (WP_015049830.1, 75 aa)
- SecY, Preprotein translocase subunit SecY (COG0201): TPH_RS12725 (WP_015051601.1, 424 aa)
- Srp, Signal recognition particle GTPase Srp/Ffh (COG0541): TPH_RS05115 (WP_015050126.1, 451 aa)
- FtsY, Signal recognition particle GTPase FtsY (COG0552): TPH_RS05085 (WP_015050121.1, 308 aa)
- YidC, Membrane protein insertase Oxa1/YidC/SpoIIIJ (COG0706): TPH_RS00130 (WP_015049197.1, 229 aa)
Not found in this genome: SecB (COG1952), Oxa1 (COG1422)
